# Dioxin degradation - Sphingobium chlorophenolicum
KEGG pathway sch00621
Organism: Sphingobium chlorophenolicum (Prokaryotes > Bacteria > Alphaproteobacteria > Sphingobium)
Projected from a reference pathway through KEGG orthologs, so not all of it need apply to this organism.
Class: Metabolism > Xenobiotics biodegradation and metabolism

Dioxins and dioxin-like compounds, including PCDDs, PCDFs and PCBs, are persistent organic pollutants (POPs) that are resistant to environmental degradation. However, POPs can be degraded by certain microorganisms with acquisition of a novel set of enzymes, such as biphenyl degradation by Paraburkholderia xenovorans LB400 involving four novel enzymes encoded in operon-like structures. DDT, another POP, and carbazol are also known to be degraded in similar pathways.

## Reactions
  2-Hydroxy-2,4-pentadienoate => 4-Hydroxy-2-oxopentanoate. 2-Hydroxy-2,4-pentadienoate + H2O <=> 4-Hydroxy-2-oxopentanoate (R02601, EC 4.2.1.80). Catalysed by 2-keto-4-pentenoate hydratase: Sphch_0679, Sphch_3082.
  4-Hydroxy-2-oxopentanoate => Pyruvate + Acetaldehyde. Acetaldehyde + Pyruvate <=> 4-Hydroxy-2-oxopentanoate (R00750, EC 4.1.3.39). Catalysed by 4-hydroxy 2-oxovalerate aldolase: Sphch_3493.
  Acetaldehyde => Acetyl-CoA. Acetaldehyde + CoA + NAD+ <=> Acetyl-CoA + NADH + H+ (R00228, EC 1.2.1.10). Catalysed by acetaldehyde dehydrogenase: Sphch_3494.
  2-Hydroxymuconate <=> gamma-Oxalocrotonate (R03966, EC 5.3.2.6). Catalysed by 4-oxalocrotonate tautomerase: Sphch_1255.
